# Coenzyme metabolism > iron-sulfur cluster assembly machinery > plastidial SUF system > assembly phase > SUF-SE sulfur transfer complex

Organism: Populus trichocarpa
Source: MapMan bin assignment (PLAZA 5.0)

Coenzyme metabolism > iron-sulfur cluster assembly machinery > plastidial SUF system > assembly phase > SUF-SE sulfur transfer complex > cysteine desulfurase component NFS2 (1):
- LOC7454888 (cysteine desulfurase 1, chloroplastic)

Coenzyme metabolism > iron-sulfur cluster assembly machinery > plastidial SUF system > assembly phase > SUF-SE sulfur transfer complex > component SUF-E1 (2):
LOC7457649, LOC18103535

Coenzyme metabolism > iron-sulfur cluster assembly machinery > plastidial SUF system > assembly phase > SUF-SE sulfur transfer complex > cysteine desulfurase activator component SUF-E2/3 (2):
- Potri.012G089500
- LOC7453808 (quinolinate synthase, chloroplastic)

Identifier: 7.11.1.1.2
Parent bin: Coenzyme metabolism > iron-sulfur cluster assembly machinery > plastidial SUF system > assembly phase
Child terms with annotated genes: Coenzyme metabolism > iron-sulfur cluster assembly machinery > plastidial SUF system > assembly phase > SUF-SE sulfur transfer complex > cysteine desulfurase component NFS2 (1); Coenzyme metabolism > iron-sulfur cluster assembly machinery > plastidial SUF system > assembly phase > SUF-SE sulfur transfer complex > component SUF-E1 (2); Coenzyme metabolism > iron-sulfur cluster assembly machinery > plastidial SUF system > assembly phase > SUF-SE sulfur transfer complex > cysteine desulfurase activator component SUF-E2/3 (2)
